Organism: Microvirga vignae. Proteins placed by automatic annotation (unreviewed entries).

Sub-pathway: alpha-ribazole from 5,6-dimethylbenzimidazole
Step 1 of 2: nicotinate-nucleotide--dimethylbenzimidazole phosphoribosyltransferase (EC 2.4.2.21). Genes: cobT (AA309_13505, A0A0H1RJ84)
  5,6-dimethylbenzimidazole + nicotinate beta-D-ribonucleotide = alpha-ribazole 5'-phosphate + nicotinate + H(+) [RHEA:11196]

Pathway: alpha-ribazole biosynthesis (nucleoside biosynthesis) in Microvirga vignae.
